Nucleotides in Dissulfuribacter thermophilus S69
Subsystem of EMBL GEMs Dissulfuribacter thermophilus S69, a genome-scale metabolic model of Dissulfuribacter thermophilus S69. It holds 3 reactions and 3 genes.
The model file names no subsystems; reactions are grouped by the subsystem or pathway that their identifiers have in BiGG, VMH, KEGG or MetaCyc, so a group may be only a fragment of its pathway.

- CMP + CTP ⇌ 2 CDP in the cytosol. Adenylate kinase, encoded by WP_067618083.1.
- CTP + DCMP ⇌ CDP + DCDP in the cytosol. Adenylate kinase, encoded by WP_067618083.1.
- ATP + H+ + Sulfate → Adenosine 5'-phosphosulfate + Diphosphate in the cytosol. Sulfate adenylyltransferase (EC 2.7.7.4), encoded by WP_067616392.1 or WP_067616533.1.